TP53BP2: predicted functional interactions
Reactome functional interaction network. Organism: Homo sapiens.

TP53BP2 has a predicted functional interaction (classifier score) with RASSF7 (0.92), RASSF8 (0.92).